Tetrahydrofolate interconversion in Ancrocorticia populi

Class: One-carbon metabolism. Proteins placed by automatic annotation (unreviewed entries).

Member: glycine hydroxymethyltransferase (EC 2.1.2.1). Genes: glyA (DD236_04200, A0A2V1KDM3)
  (6R)-5,10-methylene-5,6,7,8-tetrahydrofolate + glycine + H2O = (6S)-5,6,7,8-tetrahydrofolate + L-serine [RHEA:15481]
Member: methylenetetrahydrofolate reductase (NADH) (EC 1.5.1.54); methylenetetrahydrofolate reductase [NAD(P)H] (EC 1.5.1.20). Genes: DD236_06360 (A0A2V1K5P6)
  (6S)-5-methyl-5,6,7,8-tetrahydrofolate + NAD(+) = (6R)-5,10-methylene-5,6,7,8-tetrahydrofolate + NADH + H(+) [RHEA:19821]
Member: formate--tetrahydrofolate ligase (EC 6.3.4.3). Genes: fhs (DD236_07825, A0A2V1KA64)
  (6S)-5,6,7,8-tetrahydrofolate + formate + ATP = (6R)-10-formyltetrahydrofolate + ADP + phosphate [RHEA:20221]
Member: methenyltetrahydrofolate cyclohydrolase (EC 3.5.4.9); methylenetetrahydrofolate dehydrogenase (NADP(+)) (EC 1.5.1.5). Genes: folD (DD236_04205, A0A2V1K7Y7)
  (6R)-5,10-methenyltetrahydrofolate + H2O = (6R)-10-formyltetrahydrofolate + H(+) [RHEA:23700]
  (6R)-5,10-methylene-5,6,7,8-tetrahydrofolate + NADP(+) = (6R)-5,10-methenyltetrahydrofolate + NADPH [RHEA:22812]
